Acetyl-CoA biosynthesis in Butyrivibrio fibrisolvens

Class: Metabolic intermediate biosynthesis. Proteins placed by automatic annotation (unreviewed entries).

Sub-pathway: acetyl-CoA from acetate
Step 1 of 2: acetate kinase (EC 2.7.2.1). Genes: ackA (CPT75_16035, A0A317G702)
  acetate + ATP = acetyl phosphate + ADP [RHEA:11352]
